# Biosynthesis of various plant secondary metabolites - Rhizobium ruizarguesonis
KEGG pathway rrg00999
Organism: Rhizobium ruizarguesonis (Prokaryotes > Bacteria > Alphaproteobacteria > Rhizobium)
Genes are placed on KEGG's reference pathway by orthology. The organism may not use every step.
Class: Metabolism > Biosynthesis of other secondary metabolites

Reactions
- L-Methionine => S-Adenosyl-L-methionine. Orthophosphate + Diphosphate + S-Adenosyl-L-methionine <=> ATP + L-Methionine + H2O (R00177, EC 2.5.1.6). Catalysed by S-adenosylmethionine synthetase: J3P73_02230.
- cis-beta-D-Glucosyl-2-hydroxycinnamate => cis-2-Hydroxycinnamate. cis-beta-D-Glucosyl-2-hydroxycinnamate + H2O <=> cis-2-Hydroxycinnamate + D-Glucose (R04998, EC 3.2.1.21). Catalysed by beta-glucosidase: J3P73_25595, J3P73_36780; beta-glucosidase: J3P73_21560.
- 3-Dehydroshikimate => 3,5-Dehydroshikimate. 3-Dehydroshikimate + NADP+ <=> 3,5-Dehydroshikimate + NADPH + H+ (R12885, EC 1.1.1.25). Catalysed by shikimate dehydrogenase: J3P73_00020.
